Phytohormone action > signalling peptides > CRP (cysteine-rich-peptide) category
Allium sativum, MapMan bin assignment (PLAZA 5.0)

Identifier: 11.10.2
Parent bin: Phytohormone action > signalling peptides
Child terms with annotated genes: Phytohormone action > signalling peptides > CRP (cysteine-rich-peptide) category > GASA/GAST-peptide activity (13); Phytohormone action > signalling peptides > CRP (cysteine-rich-peptide) category > STIG1-peptide activity (21); Phytohormone action > signalling peptides > CRP (cysteine-rich-peptide) category > EPF/EPFL-peptide activity (17); Phytohormone action > signalling peptides > CRP (cysteine-rich-peptide) category > RALF/RALFL-peptide activity (28); Phytohormone action > signalling peptides > CRP (cysteine-rich-peptide) category > EC1-peptide activity (9)

Phytohormone action > signalling peptides > CRP (cysteine-rich-peptide) category > GASA/GAST-peptide activity (13):
Asa0G00572, Asa5G02177, Asa7G06531, Asa5G02513, Asa2G01772, Asa7G06528, Asa7G07400, Asa3G01884, Asa7G07660, Asa5G02521, Asa5G01269, Asa5G01267, Asa8G02464

Phytohormone action > signalling peptides > CRP (cysteine-rich-peptide) category > STIG1-peptide activity (21):
Asa0G00100 Asa1G00546 Asa1G00547 Asa1G00550 Asa1G04414 Asa2G07521 Asa4G00390 Asa4G00398 Asa7G01166 Asa7G01167 Asa7G01168 Asa7G01263 Asa7G01268 Asa7G01269 Asa8G00836 Asa8G00837 Asa8G00839 Asa8G00840 Asa8G00841 Asa8G02746 Asa8G02764

Phytohormone action > signalling peptides > CRP (cysteine-rich-peptide) category > EPF/EPFL-peptide activity (17):
- Asa7G06654
- Asa1G01420
- Asa8G04864
- Asa2G06476
- Asa2G05969
- Asa2G07350
- Asa8G02300
- Asa8G00397
- Asa2G05623
- Asa4G01592
- Asa8G03645
- Asa1G01421
- Asa7G05073
- Asa8G06117
- Asa6G03197
- Asa2G03493
- Asa7G03040

Phytohormone action > signalling peptides > CRP (cysteine-rich-peptide) category > RALF/RALFL-peptide activity (28):
Asa2G02404, Asa5G04847, Asa3G00174, Asa6G03591, Asa6G03594, Asa7G00926, Asa8G04865, Asa4G01830, Asa7G02247, Asa5G02607, Asa7G07714, Asa7G03319, Asa7G03187, Asa2G07302, Asa7G01503, Asa4G00798, Asa2G05666, Asa7G07012, Asa4G05277, Asa7G07702, Asa7G07052, Asa8G05272, Asa5G04909, Asa8G05407, Asa7G06913,
Asa7G01261, Asa7G03085, Asa6G02259

Phytohormone action > signalling peptides > CRP (cysteine-rich-peptide) category > EC1-peptide activity (9):
- Asa4G06415
- Asa4G06418
- Asa5G01847
- Asa6G04262
- Asa7G02016
- Asa7G04287
- Asa7G04290
- Asa7G04296
- Asa8G06188
